ecModel_batch (Yeast-Species-GEMs, ec_Lachancea_thermotolerans_GEM): beta-Alanine metabolism
Organism: Lachancea thermotolerans
18 reactions and 12 genes.

reaction | equation | compartment | EC | gene rule | PMID
r_0173: aldehyde dehydrogenase (acetaldehyde, NADP) | acetaldehyde + H2O + NADP(+) → acetate + 2 H+ + NADPH | cytoplasm | 1.2.1.4 | ALD6 [YPL061W] | -
r_0174: aldehyde dehydrogenase (acetylaldehyde, NAD) | acetaldehyde + H2O + NAD → acetate + 2 H+ + NADH | mitochondrion | 1.2.1.5 | ALD4 [YOR374W] | -
r_0175: aldehyde dehydrogenase (acetylaldehyde, NADP) | acetaldehyde + H2O + NADP(+) → acetate + 2 H+ + NADPH | mitochondrion | 1.2.1.5 | ALD5 [C5DFX3_LACTC] or ALD4 [YOR374W] | -
r_0176: aldehyde dehydrogenase (indole-3-acetaldehyde, NAD) | H2O + indol-3-ylacetaldehyde + NAD → 2 H+ + indole-3-acetate + NADH | mitochondrion | 1.2.1.5 | ALD4 [YOR374W] | -
r_0177: aldehyde dehydrogenase (indole-3-acetaldehyde, NADP) | H2O + indol-3-ylacetaldehyde + NADP(+) → 2 H+ + indole-3-acetate + NADPH | cytoplasm | 1.2.1.4 | ALD6 [YPL061W] | -
r_0178: aldehyde dehydrogenase (indole-3-acetaldehyde, NADP) | H2O + indol-3-ylacetaldehyde + NADP(+) → 2 H+ + indole-3-acetate + NADPH | mitochondrion | 1.2.1.5 | ALD5 [C5DFX3_LACTC] or ALD4 [YOR374W] | -
r_0185: aldehyde dehydrogenase (phenylacetaldehyde, NAD) | H2O + NAD + phenylacetaldehyde → 2 H+ + NADH + phenylacetic acid | cytoplasm | 1.2.1.3 | ALD3 [YMR169C] or ALD2 [C5DL36_LACTC] | -
r_0201: Aminobutyraldehyde dehydrogenase | 4-aminobutanal + H2O + NAD → gamma-aminobutyrate + 2 H+ + NADH | mitochondrion | 1.2.1.5 | ALD4 [YOR374W] | -
r_0936: poylamine oxidase | H2O + N(1)-acetylspermine + oxygen → 3-aminopropanal + hydrogen peroxide + N(1)-acetylspermidine | cytoplasm | 1.5.3.17 | FMS1 [C5DGS8_LACTC] | -
r_0172: aldehyde dehydrogenase (3-aminopropanal, NAD) | 3-aminopropanal + H2O + NAD → beta-alanine + 2 H+ + NADH | cytoplasm | 1.2.1.3 | HFD1 [C5DGE1_LACTC] or ALD3 [YMR169C] or ALD2 [C5DL36_LACTC] | -
r_0843: pantothenate synthase | (R)-pantoate + ATP + beta-alanine → (R)-pantothenate + AMP + diphosphate + H+ | cytoplasm | 6.3.2.1 | PAN6 [YIL145C] | -
r_0929: polyamine oxidase | H2O + N(1)-acetylspermidine + oxygen → 3-aminopropanal + hydrogen peroxide + N-acetylputrescine | cytoplasm | 1.5.3.17 | FMS1 [C5DGS8_LACTC] | -
r_1001: spermidine synthase | putrescine + S-adenosylmethioninamine → 5'-S-methyl-5'-thioadenosine + H+ + spermidine | cytoplasm | 2.5.1.16 | SPE3 [C5DL72_LACTC] | -
r_1002: spermine synthase | S-adenosylmethioninamine + spermidine → 5'-S-methyl-5'-thioadenosine + H+ + spermine | cytoplasm | 2.5.1.22 | SPE4 [C5DMT5_LACTC] | -
r_0937: poylamine oxidase | H2O + oxygen + spermine → 3-aminopropanal + hydrogen peroxide + spermidine | cytoplasm | 1.5.3.17 | FMS1 [C5DGS8_LACTC] | -
r_2116: acetaldehyde dehydrogenase | acetaldehyde + H2O + NAD → acetate + H+ + NADH | cytoplasm | 1.2.1.3 | HFD1 [C5DGE1_LACTC] or ALD2 [C5DL36_LACTC] or ALD5 [C5DFX3_LACTC] or ALD4 [YOR374W] | -
r_0068: 4-aminobutyrate transaminase | 2-oxoglutarate + gamma-aminobutyrate → L-glutamate + succinic semialdehyde | cytoplasm | 2.6.1.19 | UGA1 [C5E2Z1_LACTC] | -
r_0469No1: glutamate decarboxylase (No1) | H+ + L-glutamate + 4.6874e-06 prot_C5DIP3 → CO2 + gamma-aminobutyrate | cytoplasm | - | GAD1 [C5DIP3_LACTC] | -